# External stimuli response > virus > virus movement > plasmodesmal protein (PDLP)

Organism: Populus trichocarpa
Source: MapMan bin assignment (PLAZA 5.0)

Genes assigned to this bin (10):
LOC18106627 LOC7453959 LOC7457794 LOC7459545 LOC7459758 LOC7459991 LOC7474631 LOC7480736 LOC7488886 LOC7493563

Identifier: 26.11.1.1
Parent bin: External stimuli response > virus > virus movement
